L-homocysteine biosynthesis in Fulvimarina endophytica

Class: Amino-acid biosynthesis. Proteins placed by automatic annotation (unreviewed entries).

Sub-pathway: L-homocysteine from S-adenosyl-L-homocysteine
Step 1 of 1: adenosylhomocysteinase (EC 3.13.2.1). Genes: ahcY (DYI37_01955, A0A371XAI4)
  S-adenosyl-L-homocysteine + H2O = L-homocysteine + adenosine [RHEA:21708]
